Pathway: C5-Branched dibasic acid metabolism - Nitrosospira sp. NRS527
KEGG pathway niz00660
Organism: Nitrosospira sp. NRS527 (Prokaryotes > Bacteria > Betaproteobacteria > Nitrosospira)
Derived from the reference map by orthology, which does not show that the pathway is active here.
Class: Metabolism > Carbohydrate metabolism

[Isoleucine biosynthesis, pyruvate => 2-oxobutanoate (module M00535, partly present)]
Step 1: Pyruvate => (R)-2-Methylmalate. Reaction R07399. No gene is listed for this step.
Step 2: (R)-2-Methylmalate <=> 2-Methylmaleate. (R)-2-Methylmalate <=> 2-Methylmaleate + H2O (R03896, EC 4.2.1.35). Catalysed by 3-isopropylmalate/(R)-2-methylmalate dehydratase large subunit: NNRS527_02102; 3-isopropylmalate/(R)-2-methylmalate dehydratase small subunit: NNRS527_02100.
Step 3: 2-Methylmaleate <=> D-erythro-3-Methylmalate. 2-Methylmaleate + H2O <=> D-erythro-3-Methylmalate (R03898, EC 4.2.1.35). Catalysed by 3-isopropylmalate/(R)-2-methylmalate dehydratase large subunit: NNRS527_02102; 3-isopropylmalate/(R)-2-methylmalate dehydratase small subunit: NNRS527_02100.
Step 4: D-erythro-3-Methylmalate <=> 2-Oxobutanoate. 2-Oxobutanoate + CO2 + NADH + H+ <=> D-erythro-3-Methylmalate + NAD+ (R00994, EC 1.1.1.85). Catalysed by 3-isopropylmalate dehydrogenase: NNRS527_02099.

[Further reactions]
  Pyruvate => (S)-2-Acetolactate. (S)-2-Acetolactate + CO2 <=> 2 Pyruvate (R00226, EC 2.2.1.6). Catalysed by acetolactate synthase I/II/III large subunit: NNRS527_00450; acetolactate synthase I/III small subunit: NNRS527_00449.
  Propanoyl-CoA + Glyoxylate <=> L-erythro-3-Methylmalyl-CoA (R00934, EC 4.1.3.24). Catalysed by malyl-CoA/(S)-citramalyl-CoA lyase: NNRS527_01104.
  Itaconate <=> Itaconyl-CoA. ATP + Itaconate + CoA <=> ADP + Orthophosphate + Itaconyl-CoA (R02404, EC 6.2.1.5). Catalysed by succinyl-CoA synthetase alpha subunit: NNRS527_02187; succinyl-CoA synthetase beta subunit: NNRS527_02188.
  (3S)-Citramalyl-CoA <=> Pyruvate. (3S)-Citramalyl-CoA <=> Acetyl-CoA + Pyruvate (R00237, EC 4.1.3.25). Catalysed by malyl-CoA/(S)-citramalyl-CoA lyase: NNRS527_01104.
